D-alanine biosynthesis in Spirosoma fluviale

Class: Amino-acid biosynthesis. Proteins placed by automatic annotation (unreviewed entries).

Sub-pathway: D-alanine from L-alanine
Step 1 of 1: alanine racemase (EC 5.1.1.1). Genes: SAMN06269250_2091 (A0A286FH27)
  L-alanine = D-alanine [RHEA:20249]
